uracil degradation I (reductive)

Organism: Prunus persica
Source: PpersicaCyc enzyme list, placed on PMN pathways by enzyme name (computationally predicted pathway/genome database)

Identifier: PWY-3982
Synonyms: β-alanine biosynthesis
Pathway class: β Alanine Biosynthesis; Uracil Degradation
Linked pathways: uracil -> pyrimidine deoxyribonucleosides degradation
Evidence in the reference record: computational

Summary (from the reference record of this pathway):
General Information: Pyrimidines can be catabolized through three different pathways. The best characterized is the reductive pathway (this pathway and thymine degradation(reductive)) in which pyrimidines are reduced toβ-amino acids, CO2 and ammonia. The pathway is found in mammals, microorganisms and plants [PMID 13428755, 13416173, 8650301]. The oxidative pathway is only found in a few bacterial species and has not been characterized nearly as well. In it uracil is converted to urea and malonate via barbiturate [PMID 12981104, 14955523]. A third pathway has recently been discovered in E. coli and other bacteria, but has not been characterized yet [PMID 16540542]. β-alanine is a central component of (R)-pantothenate and γ-butyrobetaine biosynthesis. In bacteria the synthesis of β-alanine occurs through the decarboxylation of L-aspartate. This route of biosynthesis however appears to be unique to prokaryotes and absent in eukaryotes. In several plants species as well as mammals β-alanine was shown to be derived from the degradation of uracil [PMID 8650301]. Radiotracer experiments in germinating grains of Triticum sativum and whole plants of Limonium latifolium showed that uracil can be efficiently converted to the β-alanine. Experiments in Arabidopsis plants indicate that pyrimidine degradation may play an important role in re-allocating nitrogen stored in pyrimidines to general nitrogen metabolism pathways under conditions of low nitrogen [PMID 19413687]. In Arabidopsis thaliana: In Arabidopsis thaliana, at least three different enzymes have been linked to this pathway based on mutant phenotypes. Mutant plants (pyd1, pyd2, and pyd3) have increased levels of uracil and decreased release of labeled CO2 from C14-labeled uracil [PMID 19413687]. Furthermore, pyd2 and pyd3 mutants cannot survive on uracil as their sole nitrogen source indicating that these two enzymes are required for uracil catabolism. pyd1 mutants can survive on uracil and have a higher fraction of labeled uracil metabolized than the other two mutants suggesting that another may catalyze the first reaction in the pathway or that an alternative route of uracil degradation that still includes the second and and third reactions shown in this pathway [PMID 19413687]. Transcripts of all three Arabidopsis genes associated with this pathway (PYD1, 2, and 3), are up-regulated by growth under low nitrogen conditions or in the presence of high levels of uracil [PMID 19413687]. Currently, very little is known about the sub-cellular compartmentation of this pathway. But, the finding that PYD1 localizes to the plastid, PYD2 to the secretory system, and PYD3 to the cytosol indicates that this degradation pathway may be associated with more than one organelle [PMID 19413687] and that various intermediates may need to be transported during the catabolic process.

Steps:
1. uracil + NADPH + H+ => 5,6-dihydrouracil + NADP+ (EC 1.3.1.2; 1.3.1.2-RXN)
   enzyme: dihydropyrimidine dehydrogenase, encoded by Prupe.5G236800
2. H2O + 5,6-dihydrouracil => H+ + 3-ureidopropanoate (EC 3.5.2.2; DIHYDROPYRIMIDINASE-RXN)
   enzyme: dihydropyrimidinase, encoded by Prupe.4G264000, Prupe.5G236800, Prupe.4G264100
3. 3-ureidopropanoate + H2O + 2 H+ => β-alanine + ammonium + CO2 (EC 3.5.1.6; BETA-UREIDOPROPIONASE-RXN)
   no enzyme is linked to this step in the database

Genes (3): Prupe.5G236800, Prupe.4G264000, Prupe.4G264100
